EMBL GEMs Hydrogenobacter thermophilus TK 6: NAD Metabolism
Organism: Hydrogenobacter thermophilus TK 6
3 reactions and 2 genes.
The model file names no subsystems; reactions are grouped by the subsystem or pathway that their identifiers have in BiGG, VMH, KEGG or MetaCyc, so a group may be only a fragment of its pathway.

reaction | equation | compartment | EC | gene rule | PMID
Nicotinamide ribonucleotide phosphohydrolase | H2O + NMN -> Phosphate + N Ribosylnicotinamide C11H15N2O5 | cytosol | 3.1.3.5 | WP_012964149.1 or WP_012964517.1 | -
Nicotinate D-ribonucleotide synthase (ATP) | ATP + Nicotinate D-ribonucleoside -> ADP + H+ + Nicotinate D-ribonucleotide | cytosol | 2.7.1.173 | WP_012964149.1 or WP_012964517.1 | -
5'-nucleotidase | H2O + Nicotinate D-ribonucleotide -> Phosphate + Nicotinate D-ribonucleoside | cytosol | 3.1.3.5 | - | -